Pathway: Glutathione metabolism - Lysinibacillus pakistanensis
KEGG pathway lpak00480
Organism: Lysinibacillus pakistanensis (Prokaryotes > Bacteria > Bacilli > Lysinibacillus)
Derived from the reference map by orthology, which does not show that the pathway is active here.
Class: Metabolism > Metabolism of other amino acids

Reactions:
- 5-Oxoproline => L-Glutamate. ATP + 5-Oxoproline + 2 H2O <=> ADP + Orthophosphate + L-Glutamate (R00251, EC 3.5.2.9). Catalysed by 5-oxoprolinase (ATP-hydrolysing) subunit A: pxpA (GDS87_08730); 5-oxoprolinase (ATP-hydrolysing) subunit C: GDS87_08725.
- Glutathione => Glutathione disulfide. Hydrogen peroxide + 2 Glutathione <=> Glutathione disulfide + 2 H2O (R00274, EC 1.11.1.9). Catalysed by glutathione peroxidase: GDS87_00945, GDS87_22320.
- Cys-Gly => Glycine + L-Cysteine. Cys-Gly + H2O <=> L-Cysteine + Glycine (R00899, EC 3.4.11.1). Catalysed by leucyl aminopeptidase: GDS87_19185.
- R-S-Cysteinylglycine => S-Substituted L-cysteine + Glycine. R-S-Cysteinylglycine + H2O <=> S-Substituted L-cysteine + Glycine (R04951, EC 3.4.11.1). Catalysed by leucyl aminopeptidase: GDS87_19185.
- NADP+ => NADPH. Isocitrate + NADP+ <=> 2-Oxoglutarate + CO2 + NADPH + H+ (R00267, EC 1.1.1.42). Catalysed by isocitrate dehydrogenase: GDS87_17950.
